Glycosaminoglycan metabolism

Organism: Xenopus tropicalis
Source: Reactome R-XTR-1630316; GO: glycosaminoglycan metabolic process (GO:0030203)

Inferred computationally, by protein orthology, from the curated human pathway; names of forms and residue numbers follow that pathway's proteins.

Part of: Carbohydrate metabolism
Child pathways:
- Transport and metabolism of PAPS
- Keratan sulfate/keratin metabolism
- Heparan sulfate/heparin (HS-GAG) metabolism
- Glycosaminoglycan-protein linkage region biosynthesis
- Hyaluronan metabolism
- Chondroitin sulfate/dermatan sulfate metabolism

References, PMID: 18201392, 820626

Members (sub-pathways included) (105): A0A803JAR5, A0A803JYD8, LOC100494334, LOC116407726, abcc5, agrn, b3galt6, b3gat1, b3gat2, b3gat3, b3gnt4, b3gnt7, b4galt1.2, b4galt2, b4galt3, b4galt4, b4galt5, b4galt6, b4galt7, b4gat1, bcan, bgn, chpf, chpf2, chst1, chst11, chst12, chst13, chst14, chst15, chst2, chst3, chst5, chst6, chst7, chst8, chsy1, chsy3, csgalnact1, csgalnact2, cspg5, ctsl, dse, dsel, extl2, fam20b, fmod, galns, glb1, glb1l, glb1l2, gns, gpc1, gpc2, gpc3, gpc4, gpc6, gusb, has1, has2, has3, hexb, hpse, hpse2, hs2st1, hs3st1, hs3st3a1, hs3st5, hs3st6, hs6st2, hyal1, ids, idua, lum, ncan, ndst1, ndst2, ndst3, ndst4, ogn, omd, papss1, papss2, prelp, pxylp1, sdc1, sdc2, sdc3, sgsh, slc17a5, slc26a1, slc26a11, slc26a2, slc35b2, slc35d2, spam1, st3gal1, st3gal2, st3gal3, st3gal4, st3gal6, uxs1, vcan, xylt1, xylt2